Pathway: Pantothenate and CoA biosynthesis - Alysiella filiformis
KEGG pathway aff00770
Organism: Alysiella filiformis (Prokaryotes > Bacteria > Betaproteobacteria > Alysiella)
Genes are placed on KEGG's reference pathway by orthology. The organism may not use every step.
Class: Metabolism > Metabolism of cofactors and vitamins

## Coenzyme A biosynthesis, pantothenate => CoA (module M00120, complete in this genome)
Step 1: Pantothenate => D-4'-Phosphopantothenate. ATP + Pantothenate <=> ADP + D-4'-Phosphopantothenate (R03018, EC 2.7.1.33). Catalysed by biotin---[acetyl-CoA-carboxylase] ligase / type III pantothenate kinase: H3L97_10030.
Step 2: D-4'-Phosphopantothenate => (R)-4'-Phosphopantothenoyl-L-cysteine. CTP + D-4'-Phosphopantothenate + L-Cysteine <=> CMP + Diphosphate + (R)-4'-Phosphopantothenoyl-L-cysteine (R04231, EC 6.3.2.5). Catalysed by phosphopantothenoylcysteine decarboxylase / phosphopantothenate---cysteine ligase: coaBC (H3L97_08925).
Step 3: (R)-4'-Phosphopantothenoyl-L-cysteine => Pantetheine 4'-phosphate. (R)-4'-Phosphopantothenoyl-L-cysteine <=> Pantetheine 4'-phosphate + CO2 (R03269, EC 4.1.1.36). Catalysed by phosphopantothenoylcysteine decarboxylase / phosphopantothenate---cysteine ligase: coaBC.
Step 4: Pantetheine 4'-phosphate <=> Dephospho-CoA. ATP + Pantetheine 4'-phosphate <=> Diphosphate + Dephospho-CoA (R03035, EC 2.7.7.3). Catalysed by pantetheine-phosphate adenylyltransferase: coaD (H3L97_03685).
Step 5: Dephospho-CoA => CoA. ATP + Dephospho-CoA <=> ADP + CoA (R00130, EC 2.7.1.24). Catalysed by dephospho-CoA kinase: H3L97_11075.

## Pantothenate biosynthesis, valine/L-aspartate => pantothenate (module M00119, partly present)
Step 1: L-Valine <=> 3-Methyl-2-oxobutanoic acid. L-Valine + 2-Oxoglutarate <=> 3-Methyl-2-oxobutanoic acid + L-Glutamate (R01214, EC 2.6.1.42). Catalysed by branched-chain amino acid aminotransferase: H3L97_07655.
Step 2: 3-Methyl-2-oxobutanoic acid => 2-Dehydropantoate. 5,10-Methylenetetrahydrofolate + 3-Methyl-2-oxobutanoic acid + H2O <=> Tetrahydrofolate + 2-Dehydropantoate (R01226, EC 2.1.2.11). Catalysed by 3-methyl-2-oxobutanoate hydroxymethyltransferase: panB (H3L97_06555).
Step 3: 2-Dehydropantoate <=> (R)-Pantoate. Reaction R02472. No gene is listed for this step.
Step 4: New starting compound: L-Aspartate => beta-Alanine. L-Aspartate <=> beta-Alanine + CO2 (R00489, EC 4.1.1.11). Catalysed by aspartate 1-decarboxylase: H3L97_09640.
Step 5: (R)-Pantoate + beta-Alanine => Pantothenate. ATP + (R)-Pantoate + beta-Alanine <=> AMP + Diphosphate + Pantothenate (R02473, EC 6.3.2.1). Catalysed by pantoate--beta-alanine ligase: H3L97_04845.

## Further reactions
  CoA + Apo-[acyl-carrier protein] => Acyl-carrier protein + Adenosine 3',5'-bisphosphate. CoA + Apo-[acyl-carrier protein] <=> Adenosine 3',5'-bisphosphate + Acyl-carrier protein (R01625, EC 2.7.8.7). Catalysed by holo-[acyl-carrier protein] synthase: H3L97_07970.
  Pyruvate => (S)-2-Acetolactate. (S)-2-Acetolactate + CO2 <=> 2 Pyruvate (R00226, EC 2.2.1.6). Catalysed by acetolactate synthase I/II/III large subunit: ilvB (H3L97_08900); acetolactate synthase I/III small subunit: ilvN (H3L97_08895).
  (S)-2-Acetolactate => (R)-2,3-Dihydroxy-3-methylbutanoate. (R)-2,3-Dihydroxy-3-methylbutanoate + NADP+ <=> (S)-2-Acetolactate + NADPH + H+ (R04439, EC 1.1.1.86). Catalysed by ketol-acid reductoisomerase: ilvC (H3L97_06605).
  (R)-2,3-Dihydroxy-3-methylbutanoate => 3-Methyl-2-oxobutanoic acid. (R)-2,3-Dihydroxy-3-methylbutanoate <=> 3-Methyl-2-oxobutanoic acid + H2O (R04441, EC 4.2.1.9). Catalysed by dihydroxy-acid dehydratase: ilvD (H3L97_06265).
  Pantetheine => Pantetheine 4'-phosphate. ATP + Pantetheine <=> ADP + Pantetheine 4'-phosphate (R02971, EC 2.7.1.33). Catalysed by biotin---[acetyl-CoA-carboxylase] ligase / type III pantothenate kinase: H3L97_10030.
  N-((R)-Pantothenoyl)-L-cysteine => (R)-4'-Phosphopantothenoyl-L-cysteine. ATP + N-((R)-Pantothenoyl)-L-cysteine <=> ADP + (R)-4'-Phosphopantothenoyl-L-cysteine (R04391, EC 2.7.1.33). Catalysed by biotin---[acetyl-CoA-carboxylase] ligase / type III pantothenate kinase: H3L97_10030.

## Modules complete in this genome
  Valine/isoleucine biosynthesis, pyruvate => valine / 2-oxobutanoate => isoleucine (M00019)
  Coenzyme A biosynthesis, pantothenate => CoA (M00120)
